Organism: Oryza sativa Kitaake
Source: MapMan bin assignment (PLAZA 5.0)

ATP sulfurylase (2):
OsKitaake03g334200, OsKitaake04g005400

Adenosine phosphosulfate kinase (3):
OsKitaake03g078500, OsKitaake07g199600, OsKitaake11g207600

(phospho)adenosine phosphosulfate reductase (1):
OsKitaake07g156800

Fd-dependent sulfite reductase (1):
OsKitaake05g217600

MapMan bin: Nutrient uptake > sulfur assimilation > sulfate assimilation
Identifier: 25.2.1
Parent bin: Nutrient uptake > sulfur assimilation
Child terms with annotated genes: Nutrient uptake > sulfur assimilation > sulfate assimilation > ATP sulfurylase (APS) (2); Nutrient uptake > sulfur assimilation > sulfate assimilation > adenosine phosphosulfate kinase (APK) (3); Nutrient uptake > sulfur assimilation > sulfate assimilation > (phospho)adenosine phosphosulfate reductase (APR) (1); Nutrient uptake > sulfur assimilation > sulfate assimilation > Fd-dependent sulfite reductase (SIR) (1)
